Organism: Homo sapiens

Components:
CACUL1 (CDK2-associated and cullin domain-containing protein 1, UniProt Q86Y37)
KBTBD4 (Kelch repeat and BTB domain-containing protein 4, UniProt Q9NVX7)

hu.MAP: huMAP3_05211.1
Evidence: machine learning method evidence used in automatic assertion (ECO:0008004)

Complex: Predicted complex CACUL1-KBTBD4
Complex Portal accession: CPX-18308